Organism: Imshaugia aleurites. Proteins placed by automatic annotation (unreviewed entries).

Member: 2-methoxy-6-polyprenyl-1,4-benzoquinol methylase (EC 2.1.1.201). Genes: COQ5 (IMSHALPRED_005606, A0A8H3FBC8)
  a 2-methoxy-6-(all-trans-polyprenyl)benzene-1,4-diol + S-adenosyl-L-methionine = a 5-methoxy-2-methyl-3-(all-trans-polyprenyl)benzene-1,4-diol + S-adenosyl-L-homocysteine + H(+) [RHEA:28286]
Member: 3-demethylubiquinol 3-O-methyltransferase (EC 2.1.1.64); polyprenyldihydroxybenzoate methyltransferase (EC 2.1.1.114). Genes: COQ3 (IMSHALPRED_007291, A0A8H3FNA0)
  a 3-demethylubiquinol + S-adenosyl-L-methionine = a ubiquinol + S-adenosyl-L-homocysteine + H(+) [RHEA:44380]
  a 3-demethylubiquinone + S-adenosyl-L-methionine = a ubiquinone + S-adenosyl-L-homocysteine [RHEA:81215]
  a 3,4-dihydroxy-5-(all-trans-polyprenyl)benzoate + S-adenosyl-L-methionine = a 4-hydroxy-3-methoxy-5-(all-trans-polyprenyl)benzoate + S-adenosyl-L-homocysteine + H(+) [RHEA:44452]
Member: 4-hydroxybenzoate polyprenyltransferase (EC 2.5.1.39). Genes: COQ2_1 (IMSHALPRED_000942, A0A8H3EZR6)
  an all-trans-polyprenyl diphosphate + 4-hydroxybenzoate = a 4-hydroxy-3-(all-trans-polyprenyl)benzoate + diphosphate [RHEA:44504]
Member: 3-demethoxyubiquinol 3-hydroxylase (EC 1.14.99.60). Genes: COQ7 (IMSHALPRED_002474, A0A8H3J650)
  a 5-methoxy-2-methyl-3-(all-trans-polyprenyl)benzene-1,4-diol + AH2 + O2 = a 3-demethylubiquinol + A + H2O [RHEA:50908]
Member: 4-hydroxy-3-methoxy-5-polyprenylbenzoate decarboxylase (EC 4.1.1.130). Genes: COQ4 (IMSHALPRED_009077, A0A8H3FYF7)
  a 4-hydroxy-3-methoxy-5-(all-trans-polyprenyl)benzoate + H(+) = a 2-methoxy-6-(all-trans-polyprenyl)phenol + CO2 [RHEA:81179]
Other members. Genes: COQ9 (IMSHALPRED_005433, A0A8H3EH70)

Pathway: ubiquinone biosynthesis (cofactor biosynthesis) in Imshaugia aleurites.
